Glutathione metabolism in Thauera terpenica 58Eu

Class: Sulfur metabolism. Proteins placed by automatic annotation (unreviewed entries).

Member: gamma-glutamyltransferase (EC 2.3.2.2); glutathione gamma-glutamate hydrolase (EC 3.4.19.13). Genes: M622_18505 (T0AP19)
  an N-terminal (5-L-glutamyl)-[peptide] + an alpha-amino acid = 5-L-glutamyl amino acid + an N-terminal L-alpha-aminoacyl-[peptide] [RHEA:23904]
  an S-substituted glutathione + H2O = an S-substituted L-cysteinylglycine + L-glutamate [RHEA:59468]
  glutathione + H2O = L-cysteinylglycine + L-glutamate [RHEA:28807]
